Polyketide sugar unit biosynthesis in Leishmania mexicana (strain MHOM/GT/2001/U1103)
Subsystem of Path2Models BMID000000142784, a genome-scale metabolic model of Leishmania mexicana (strain MHOM/GT/2001/U1103). It holds 1 reaction and 1 gene.
The model assigns no subsystems; reactions are grouped by the KEGG pathway of their KEGG reaction, so a group may be only a fragment of its pathway. Arrows are two-way because the pipeline did not curate directions.

1. dTDPglucose 4,6-hydro-lyase (MNXR5009_i), EC 4.2.1.46
   H2O + dTDP-4-dehydro-6-deoxy-alpha-D-glucose ⇌ dTDP-alpha-D-glucose  (intracellular)
   Genes: LMXM_26_2230